UDP-N-acetyl-alpha-D-glucosamine biosynthesis in Anaerobranca gottschalkii DSM 13577

Class: Nucleotide-sugar biosynthesis. Proteins placed by automatic annotation (unreviewed entries).

Sub-pathway: UDP-N-acetyl-alpha-D-glucosamine from N-acetyl-alpha-D-glucosamine 1-phosphate
Step 1 of 1: UDP-N-acetylglucosamine diphosphorylase (EC 2.7.7.23); glucosamine-1-phosphate N-acetyltransferase (EC 2.3.1.157). Genes: glmU (SAMN03080614_10529, A0A1I0BYN5)
  N-acetyl-alpha-D-glucosamine 1-phosphate + UTP + H(+) = UDP-N-acetyl-alpha-D-glucosamine + diphosphate [RHEA:13509]
  alpha-D-glucosamine 1-phosphate + acetyl-CoA = N-acetyl-alpha-D-glucosamine 1-phosphate + CoA + H(+) [RHEA:13725]
